# Cobalamin transport and metabolism - Mycobacterium saskatchewanense
KEGG pathway msak04980
Organism: Mycobacterium saskatchewanense (Prokaryotes > Bacteria > Actinomycetota > Mycobacterium)
Derived from the reference map by orthology, which does not show that the pathway is active here.
Class: Organismal Systems > Digestive system

## Interactions and regulation (reference wiring, genes placed by orthology)
  Key: -> activation, -| inhibition, => induced expression, =| repressed expression, --- binding, -+- dissociation, ..> indirect effect, -/- lost interaction, ... state change.
  MSAS_19460 [MMAB] -> Cob(II)alamin (binding/association)
  Cobamide coenzyme -> mutA/mutB
  Cobamide coenzyme --- MSAS_02790 [MMAA]/MSAS_26610 [MMAA]
  MSAS_02790 [MMAA]/MSAS_26610 [MMAA] --- mutA/mutB

## Genes
  MSAS_19460: cob(I)yrinic acid a,c-diamide adenosyltransferase [K00798; EC 2.5.1.17]
  MSAS_02790: putative GTPase [K07588; EC 3.6.5.-]
  MSAS_26610: LAO/AO transport system ATPase [K07588; EC 3.6.5.-]
  mutA (MSAS_02770): putative methylmalonyl-CoA mutase small subunit [K01847; EC 5.4.99.2]
  mutB (MSAS_02780): putative methylmalonyl-CoA mutase large subunit [K01847; EC 5.4.99.2]
  metH (MSAS_10620): methionine synthase [K00548; EC 2.1.1.13]
